Organism: Heyndrickxia shackletonii. Proteins placed by automatic annotation (unreviewed entries).

Sub-pathway: N-formimidoyl-L-glutamate from L-histidine
Step 1 of 3: histidine ammonia-lyase (EC 4.3.1.3). Genes: hutH (AN964_23635, A0A0Q3WRW5), hutH (AN964_10085, A0A0Q3WXD8)
  L-histidine = trans-urocanate + NH4(+) [RHEA:21232]
Step 2 of 3: urocanate hydratase (EC 4.2.1.49). Genes: hutU (AN964_00890, A0A0Q3WUV1)
  4-imidazolone-5-propanoate = trans-urocanate + H2O [RHEA:13101]
Step 3 of 3: imidazolonepropionase (EC 3.5.2.7). Genes: hutI (AN964_00895, A0A0Q3WSL0)
  4-imidazolone-5-propanoate + H2O = N-formimidoyl-L-glutamate [RHEA:23660]

Pathway: L-histidine degradation into L-glutamate (amino-acid degradation) in Heyndrickxia shackletonii.
